Pathway: Bile secretion - Macrotis lagotis (bilby)
KEGG pathway mlao04976
Organism: Macrotis lagotis (bilby) (Eukaryotes > Animals > Mammals > other Metatheria)
Genes are placed on KEGG's reference pathway by orthology. The organism may not use every step.
Only part of this genome's gene assignments is listed here.
Class: Organismal Systems > Digestive system

Bile is a vital secretion, essential for digestion and absorption of fats and fat-soluble vitamins in the small intestine. Moreover, bile is an important route of elimination for excess cholesterol and many waste product, bilirubin, drugs and toxic compounds. Bile secretion depends on the function of membrane transport systems in hepatocytes and cholangiocytes and on the structural and functional integrity of the biliary tree. The hepatocytes generate the so-called primary bile in their canaliculi. Cholangiocytes modify the canalicular bile by secretory and reabsorptive processes as bile passes through the bile ducts. The main solutes in bile are bile acids, which stimulate bile secretion osmotically, as well as facilitate the intestinal absorption of dietary lipids by their detergent properties. Bile acids are also important signalling molecules. Through the activation of nuclear receptors, they regulate their own synthesis and transport rates.

Interactions and regulation (reference wiring, genes placed by orthology)
- Cholic acid/Chenodeoxycholate/Taurocholate binds NR1H4.
- NR1H4 binds RXRA.
- NR1H4 induces expression of NR0B2 and ABCC2.
- NR0B2 represses expression of CYP7A1, SLCO1A2 and SLC10A1.
- NR1H4 induces expression of 141492535 [ABCB4] and SLC51A.
- SCTR activates GNAS.
- GNAS activates ADCY1 group (ADCY1, ADCY2, ADCY3, ADCY4, ADCY5, ADCY6, ADCY7, ADCY8, ADCY9).
- ADCY1 group activates 3',5'-Cyclic AMP.
- 3',5'-Cyclic AMP activates PRKACA/PRKACB/141500013 [PKA].
- PRKACA/PRKACB/141500013 [PKA] activates CFTR.

Genes
- HMGCR (141503218): hydroxymethylglutaryl-CoA reductase (NADPH) [K00021; EC 1.1.1.34]
- CYP7A1 (141500031): cholesterol 7alpha-monooxygenase [K00489; EC 1.14.14.23]
- 141495839: bile acid-CoA:amino acid N-acyltransferase [K00659; EC 2.3.1.65, 3.1.2.27, 3.1.2.2]
- 141517876: glucuronosyltransferase [K00699; EC 2.4.1.17]
- EPHX1 (141513201): microsomal epoxide hydrolase [K01253; EC 3.3.2.9]
- FXYD2 (141508298): sodium/potassium-transporting ATPase subunit gamma (FXYD domain-containing ion transport regulator 2) [K01538]
- ATP1A1 (141488450): sodium/potassium-transporting ATPase subunit alpha [K01539; EC 7.2.2.13]
- ATP1A3 (141492025): sodium/potassium-transporting ATPase subunit alpha [K01539; EC 7.2.2.13]
- 141513360: sodium/potassium-transporting ATPase subunit alpha [K01539; EC 7.2.2.13]
- ATP1B4 (141497742): sodium/potassium-transporting ATPase subunit beta [K01540]
- ATP1B1 (141512763): sodium/potassium-transporting ATPase subunit beta [K01540]
- ATP1B2 (141514580): sodium/potassium-transporting ATPase subunit beta [K01540]
- SLCO1A2 (141493239): solute carrier organic anion transporter family, member 1A [K03460]
- 141500013: protein kinase A [K04345; EC 2.7.11.11]
- PRKACA (141500440): protein kinase A [K04345; EC 2.7.11.11]
- PRKACB (141512685): protein kinase A [K04345; EC 2.7.11.11]
- SCTR (141507394): secretin receptor [K04588]
- GNAS (141504944): guanine nucleotide-binding protein G(s) subunit alpha [K04632]
- KCNN2 (141502769): potassium intermediate/small conductance calcium-activated channel subfamily N member 2 [K04943]
- CFTR (141493025): cystic fibrosis transmembrane conductance regulator [K05031; EC 5.6.1.6]
- ABCB1 (141492531): ATP-binding cassette, subfamily B (MDR/TAP), member 1 [K05658; EC 7.6.2.2]
- 141492535: ATP-binding cassette, subfamily B (MDR/TAP), member 4 [K05659; EC 7.6.2.2]
- ABCC2 (141521054): ATP-binding cassette, subfamily C (CFTR/MRP), member 2 [K05666]
- ABCC3 (141513671): ATP-binding cassette, subfamily C (CFTR/MRP), member 3 [K05667]
- ABCC4 (141491205): ATP-binding cassette, subfamily C (CFTR/MRP), member 4 [K05673]
- ABCG2 (141517289): ATP-binding cassette, subfamily G (WHITE), member 2 [K05681]
- ABCG5 (141501145): ATP-binding cassette, subfamily G (WHITE), member 5 (sterolin 1) [K05683]
- ABCG8 (141501134): ATP-binding cassette, subfamily G (WHITE), member 8 (sterolin 2) [K05684]
- SLC9A1 (141508918): solute carrier family 9 (sodium/hydrogen exchanger), member 1 [K05742]
- SLC2A1 (141508844): MFS transporter, SP family, solute carrier family 2 (facilitated glucose transporter), member 1 [K07299]
- ADCY1 (141496106): adenylate cyclase 1 [K08041; EC 4.6.1.1]
- ADCY2 (141496820): adenylate cyclase 2 [K08042; EC 4.6.1.1]
- ADCY3 (141504742): adenylate cyclase 3 [K08043; EC 4.6.1.1]
- ADCY4 (141521833): adenylate cyclase 4 [K08044; EC 4.6.1.1]
- ADCY5 (141507221): adenylate cyclase 5 [K08045; EC 4.6.1.1]
- ADCY6 (141514886): adenylate cyclase 6 [K08046; EC 4.6.1.1]
- ADCY7 (141505487): adenylate cyclase 7 [K08047; EC 4.6.1.1]
- ADCY8 (141499688): adenylate cyclase 8 [K08048; EC 4.6.1.1]
- ADCY9 (141495487): adenylate cyclase 9 [K08049; EC 4.6.1.1]
- 141488151: MFS transporter, OCT family, solute carrier family 22 (organic cation transporter), member 1 [K08198]
- SLC22A8 (141518869): MFS transporter, OCT family, solute carrier family 22 (organic anion transporter), member 8 [K08205]
- RXRA (141505172): retinoid X receptor alpha [K08524]
- NR1H4 (141515254): farnesoid X receptor [K08537]
- NR0B2 (141491035): nuclear receptor subfamily 0 group B member 2 [K08563]
- AQP1 (141496679): aquaporin-1 [K09864]
- AQP4 (141497733): aquaporin-4 [K09866]
- AQP8 (141494790): aquaporin-8 [K09869]
- 141521728: aquaporin-9 [K09877]
- SLC9A3 (141502203): solute carrier family 9 (sodium/hydrogen exchanger), member 3 [K12040]
- LDLR (141500330): low-density lipoprotein receptor [K12473]
- SLC4A4 (141517437): solute carrier family 4 (sodium bicarbonate cotransporter), member 4 [K13575]
- SLC4A2 (141492716): solute carrier family 4 (anion exchanger), member 2 [K13855]
- SLC4A5 (141493826): electrogenic sodium bicarbonate cotransporter 4 [K13857]
- SCARB1 (141501447): scavenger receptor class B, member 1 [K13885]
- SLC5A1 (141501959): solute carrier family 5 (sodium/glucose cotransporter), member 1 [K14158]
- SLC10A1 (141522527): solute carrier family 10 (sodium/bile acid cotransporter), member 1 [K14341]
- SLC10A2 (141491256): solute carrier family 10 (sodium/bile acid cotransporter), member 2 [K14342]
- NCEH1 (141490728): neutral cholesterol ester hydrolase 1 [K14349; EC 3.1.1.-]
- SLC51A (141507267): organic solute transporter subunit alpha [K14360]
